Pathway: Glyoxylate and dicarboxylate metabolism - Candidatus Azobacteroides pseudotrichonymphae
KEGG pathway aps00630
Organism: Candidatus Azobacteroides pseudotrichonymphae (Prokaryotes > Bacteria > Bacteroidota > Azobacteroides)
Derived from the reference map by orthology, which does not show that the pathway is active here.
Class: Metabolism > Carbohydrate metabolism

Propanoyl-CoA metabolism, propanoyl-CoA => succinyl-CoA (module M00741, partly present):
1. Propanoyl-CoA => (S)-Methylmalonyl-CoA. Reaction R01859. No gene is listed for this step.
2. (S)-Methylmalonyl-CoA => (R)-Methylmalonyl-CoA. (R)-Methylmalonyl-CoA <=> (S)-Methylmalonyl-CoA (R02765, EC 5.1.99.1). Catalysed by methylmalonyl-CoA/ethylmalonyl-CoA epimerase: CFPG_529.
3. (R)-Methylmalonyl-CoA <=> Succinyl-CoA (R00833, EC 5.4.99.2). Catalysed by methylmalonyl-CoA mutase: CFPG_557, CFPG_558.

Further reactions:
* (2S)-Ethylmalonyl-CoA <=> (2R)-Ethylmalonyl-CoA (R09979, EC 5.1.99.1). Catalysed by methylmalonyl-CoA/ethylmalonyl-CoA epimerase: CFPG_529.
* Glycine => L-Serine. 5,10-Methylenetetrahydrofolate + Glycine + H2O <=> Tetrahydrofolate + L-Serine (R00945, EC 2.1.2.1). Catalysed by glycine hydroxymethyltransferase: CFPG_752.
* (S)-Malate <=> Oxaloacetate. (S)-Malate + NAD+ <=> Oxaloacetate + NADH + H+ (R00342, EC 1.1.1.37). Catalysed by malate dehydrogenase: CFPG_305.
* L-Glutamate => L-Glutamine. ATP + L-Glutamate + Ammonia <=> ADP + Orthophosphate + L-Glutamine (R00253, EC 6.3.1.2). Catalysed by glutamine synthetase: CFPG_521.
* 4-Hydroxy-2-oxoglutarate <=> Pyruvate + Glyoxylate (R00470, EC 4.1.3.42). Catalysed by 2-dehydro-3-deoxyphosphogluconate aldolase / (4S)-4-hydroxy-2-oxoglutarate aldolase: CFPG_647.
